MapMan bin: Carbohydrate metabolism > nucleotide sugar biosynthesis > UDP-L-arabinose biosynthesis > UDP-L-arabinose mutase
Species: Lactuca sativa
Database: MapMan bin assignment (PLAZA 5.0)
Identifier: 3.13.7.3
Parent bin: Carbohydrate metabolism > nucleotide sugar biosynthesis > UDP-L-arabinose biosynthesis

Genes assigned to this bin (9):
Lsat_1_v5_gn_4_81581, Lsat_1_v5_gn_4_113220, Lsat_1_v5_gn_8_3160, Lsat_1_v5_gn_1_32980, Lsat_1_v5_gn_4_172940, Lsat_1_v5_gn_5_23541, Lsat_1_v5_gn_2_89640, Lsat_1_v5_gn_8_600, Lsat_1_v5_gn_2_16521
